A KEGG organism pathway
Organism: Candidatus Nitrospira kreftii (Prokaryotes > Bacteria > Nitrospirota > Nitrospira)
Projected from a reference pathway through KEGG orthologs, so not all of it need apply to this organism.

Reactions:
L-Glutamate <=> Ammonia + 2-Oxoglutarate. L-Glutamate + NAD+ + H2O <=> 2-Oxoglutarate + Ammonia + NADH + H+ (R00243, EC 1.4.1.3). Catalysed by glutamate dehydrogenase (NAD(P)+): Nkreftii_003561.
L-Glutamate <=> Ammonia + 2-Oxoglutarate. L-Glutamate + NADP+ + H2O <=> 2-Oxoglutarate + Ammonia + NADPH + H+ (R00248, EC 1.4.1.13, 1.4.1.3). Catalysed by glutamate dehydrogenase (NAD(P)+): Nkreftii_003561; glutamate synthase (NADPH) small chain: Nkreftii_002960.
L-Glutamine + 2-Oxoglutarate => L-Glutamate. 2 L-Glutamate + NADP+ <=> L-Glutamine + 2-Oxoglutarate + NADPH + H+ (R00114, EC 1.4.1.13). Catalysed by glutamate synthase (NADPH) small chain: Nkreftii_002960.
L-Glutamate => L-Glutamine. ATP + L-Glutamate + Ammonia <=> ADP + Orthophosphate + L-Glutamine (R00253, EC 6.3.1.2). Catalysed by glutamine synthetase: Nkreftii_000916.
L-Glutamine => Ammonia + L-Glutamate. L-Glutamine + H2O <=> L-Glutamate + Ammonia (R00256, EC 3.5.1.2, 6.3.5.5). Catalysed by carbamoyl-phosphate synthase large subunit: Nkreftii_002454; carbamoyl-phosphate synthase small subunit: Nkreftii_002457; phosphoribosylformylglycinamidine synthase subunit PurQ / glutaminase: Nkreftii_001006.
L-Glutamine => Carbamoyl phosphate. 2 ATP + L-Glutamine + HCO3- + H2O <=> 2 ADP + Orthophosphate + L-Glutamate + Carbamoyl phosphate (R00575, EC 6.3.5.5). Catalysed by carbamoyl-phosphate synthase large subunit: Nkreftii_002454; carbamoyl-phosphate synthase small subunit: Nkreftii_002457.
L-Glutamine => D-Glucosamine 6-phosphate. L-Glutamine + D-Fructose 6-phosphate <=> L-Glutamate + D-Glucosamine 6-phosphate (R00768, EC 2.6.1.16). Catalysed by glutamine---fructose-6-phosphate transaminase (isomerizing): Nkreftii_001349.
L-Glutamine => 5-Phosphoribosylamine. 5-Phosphoribosylamine + Diphosphate + L-Glutamate <=> L-Glutamine + 5-Phospho-alpha-D-ribose 1-diphosphate + H2O (R01072, EC 2.4.2.14). Catalysed by amidophosphoribosyltransferase: Nkreftii_001009.
(S)-1-Pyrroline-5-carboxylate <=> L-Glutamate. (S)-1-Pyrroline-5-carboxylate + NAD+ + 2 H2O <=> L-Glutamate + NADH + H+ (R00707, EC 1.2.1.88). Catalysed by RHH-type transcriptional regulator, proline utilization regulon repressor / proline dehydrogenase / delta 1-pyrroline-5-carboxylate dehydrogenase: Nkreftii_001531.
(S)-1-Pyrroline-5-carboxylate <=> L-Glutamate. (S)-1-Pyrroline-5-carboxylate + NADP+ + 2 H2O <=> L-Glutamate + NADPH + H+ (R00708, EC 1.2.1.88). Catalysed by RHH-type transcriptional regulator, proline utilization regulon repressor / proline dehydrogenase / delta 1-pyrroline-5-carboxylate dehydrogenase: Nkreftii_001531.
Pyruvate => L-Alanine. L-Alanine + NAD+ + H2O <=> Pyruvate + Ammonia + NADH + H+ (R00396, EC 1.4.1.1). Catalysed by alanine dehydrogenase: Nkreftii_002473.
L-Alanine => Pyruvate. L-Alanine + Glyoxylate <=> Pyruvate + Glycine (R00369, EC 2.6.1.44). Catalysed by alanine-glyoxylate transaminase / serine-glyoxylate transaminase / serine-pyruvate transaminase: Nkreftii_002017.
L-Aspartate <=> Oxaloacetate. L-Aspartate + 2-Oxoglutarate <=> Oxaloacetate + L-Glutamate (R00355, EC 2.6.1.1). Catalysed by aspartate aminotransferase: Nkreftii_001900.
L-Aspartate => Oxaloacetate. L-Aspartate + H2O + Oxygen <=> Oxaloacetate + Ammonia + Hydrogen peroxide (R00357, EC 1.4.3.16). Catalysed by L-aspartate oxidase: Nkreftii_000439.
L-Asparagine => L-Aspartate. L-Asparagine + H2O <=> L-Aspartate + Ammonia (R00485, EC 3.5.1.1). Catalysed by L-asparaginase / beta-aspartyl-peptidase: Nkreftii_000562.
L-Aspartate <=> L-Asparagine. ATP + L-Aspartate + L-Glutamine + H2O <=> AMP + Diphosphate + L-Asparagine + L-Glutamate (R00578, EC 6.3.5.4). Catalysed by asparagine synthase (glutamine-hydrolysing): Nkreftii_001883.
L-Aspartate => N6-(1,2-Dicarboxyethyl)-AMP. GTP + IMP + L-Aspartate <=> GDP + Orthophosphate + N6-(1,2-Dicarboxyethyl)-AMP (R01135, EC 6.3.4.4). Catalysed by adenylosuccinate synthase: Nkreftii_000025.
N6-(1,2-Dicarboxyethyl)-AMP => Fumarate. N6-(1,2-Dicarboxyethyl)-AMP <=> Fumarate + AMP (R01083, EC 4.3.2.2). Catalysed by adenylosuccinate lyase: Nkreftii_001001.
L-Aspartate => N-Carbamoyl-L-aspartate. Carbamoyl phosphate + L-Aspartate <=> Orthophosphate + N-Carbamoyl-L-aspartate (R01397, EC 2.1.3.2). Catalysed by aspartate carbamoyltransferase catalytic subunit: Nkreftii_002460.
L-Aspartate => N-(L-Arginino)succinate. ATP + L-Citrulline + L-Aspartate <=> AMP + Diphosphate + N-(L-Arginino)succinate (R01954, EC 6.3.4.5). Catalysed by argininosuccinate synthase: Nkreftii_003716.
N-(L-Arginino)succinate => Fumarate. N-(L-Arginino)succinate <=> Fumarate + L-Arginine (R01086, EC 4.3.2.1). Catalysed by argininosuccinate lyase: Nkreftii_003717.

Name of this pathway: Alanine, aspartate and glutamate metabolism - Candidatus Nitrospira kreftii
KEGG pathway nkf00250
Class: Metabolism > Amino acid metabolism
